Purine synthesis in Eggerthella lenta AB12n2
Subsystem of AGORA2 Eggerthella lenta AB12n2, a genome-scale metabolic model of Eggerthella lenta AB12n2, version 2.01. It holds 11 reactions and 20 genes.

reaction | equation | compartment | EC | gene rule | PMID
ADSL1r: adenylsuccinate lyase | N6-(1,2-Dicarboxyethyl)-AMP <=> AMP + Fumarate | cytosol | 4.3.2.2 | (Eggerthella_lenta_AB12n2.CDS.2255_CDS or Eggerthella_lenta_AB12n2.CDS.2255) or (Eggerthella_lenta_AB12n2.CDS.2255_CDS or Eggerthella_lenta_AB12n2.CDS.2255) | -
ADSL2r: adenylosuccinate lyase | (S)-2-[5-Amino-1-(5-phospho-D-ribosyl)imidazole-4-carboxamido]succinate <=> 5-Amino-1-(5-Phospho-D-ribosyl)imidazole-4-carboxamide + Fumarate | cytosol | 4.3.2.2 | (Eggerthella_lenta_AB12n2.CDS.2255 or Eggerthella_lenta_AB12n2.CDS.2255_CDS) or (Eggerthella_lenta_AB12n2.CDS.2255_CDS or Eggerthella_lenta_AB12n2.CDS.2255) | -
AICART: Phosphoribosylaminoimidazolecarboxamide Formyltransferase | 10-Formyltetrahydrofolate + 5-Amino-1-(5-Phospho-D-ribosyl)imidazole-4-carboxamide <=> 5-Formamido-1-(5-phospho-D-ribosyl)imidazole-4-carboxamide + 5,6,7,8-Tetrahydrofolate | cytosol | 2.1.2.3 | (Eggerthella_lenta_AB12n2.CDS.963_CDS or Eggerthella_lenta_AB12n2.CDS.963) and (Eggerthella_lenta_AB12n2.CDS.963 or Eggerthella_lenta_AB12n2.CDS.963_CDS) | -
IMPC: IMP Cyclohydrolase | Water + IMP <=> 5-Formamido-1-(5-phospho-D-ribosyl)imidazole-4-carboxamide | cytosol | 2.1.2.3, 3.5.4.10 | (Eggerthella_lenta_AB12n2.CDS.963_CDS or Eggerthella_lenta_AB12n2.CDS.963) and (Eggerthella_lenta_AB12n2.CDS.963 or Eggerthella_lenta_AB12n2.CDS.963_CDS) | -
GLUPRT: Glutamine Phosphoribosyldiphosphate Amidotransferase | L-glutamine + Water + 5-Phospho-alpha-D-ribose 1-diphosphate => L-glutamate + Diphosphate + 5-Phospho-beta-D-ribosylamine | cytosol | 2.4.2.14 | Eggerthella_lenta_AB12n2.CDS.958_CDS or Eggerthella_lenta_AB12n2.CDS.331_CDS or Eggerthella_lenta_AB12n2.CDS.958 or Eggerthella_lenta_AB12n2.CDS.331 | -
PRAGS: phosphoribosylglycinamide synthetase | ATP + Glycine + 5-Phospho-beta-D-ribosylamine => ADP + N1-(5-Phospho-D-ribosyl)glycinamide + proton + hydrogenphosphate | cytosol | 6.3.4.13 | Eggerthella_lenta_AB12n2.CDS.1956 or Eggerthella_lenta_AB12n2.CDS.1956_CDS | -
GARFTi: phosphoribosylglycinamide formyltransferase, irreversible | 10-Formyltetrahydrofolate + N1-(5-Phospho-D-ribosyl)glycinamide => N2-Formyl-N1-(5-phospho-D-ribosyl)glycinamide + proton + 5,6,7,8-Tetrahydrofolate | cytosol | 2.1.2.2 | (Eggerthella_lenta_AB12n2.CDS.960 or Eggerthella_lenta_AB12n2.CDS.960_CDS) or (Eggerthella_lenta_AB12n2.CDS.960_CDS or Eggerthella_lenta_AB12n2.CDS.960) | -
PRFGS: Phosphoribosylformylglycinamidine Synthase | ATP + N2-Formyl-N1-(5-phospho-D-ribosyl)glycinamide + L-glutamine + Water => ADP + 2-(Formamido)-N1-(5-phospho-D-ribosyl)acetamidine + L-glutamate + proton + hydrogenphosphate | cytosol | 6.3.5.3 | unknown gene and (Eggerthella_lenta_AB12n2.CDS.2263_CDS or Eggerthella_lenta_AB12n2.CDS.2263) and (Eggerthella_lenta_AB12n2.CDS.2263 or Eggerthella_lenta_AB12n2.CDS.2263_CDS) | -
PRAIS: phosphoribosylaminoimidazole synthase | ATP + 2-(Formamido)-N1-(5-phospho-D-ribosyl)acetamidine => ADP + 5-amino-1-(5-phospho-D-ribosyl)imidazole + 2 proton + hydrogenphosphate | cytosol | 6.3.3.1 | (Eggerthella_lenta_AB12n2.CDS.959 or Eggerthella_lenta_AB12n2.CDS.959_CDS) or (Eggerthella_lenta_AB12n2.CDS.959 or Eggerthella_lenta_AB12n2.CDS.959_CDS) | -
AIRC4: Phosphoribosylaminoimidazole carboxylase | 5-amino-1-(5-phospho-D-ribosyl)imidazole + ATP + Bicarbonate => 5-amino-1-(5-phospho-D-ribosyl)imidazole-4-carboxylate + ADP + proton + hydrogenphosphate | cytosol | 4.1.1.21 | (Eggerthella_lenta_AB12n2.CDS.1938_CDS or Eggerthella_lenta_AB12n2.CDS.1938) and unknown gene | -
PRASCSi: phosphoribosylaminoimidazolesuccinocarboxamide synthase | 5-amino-1-(5-phospho-D-ribosyl)imidazole-4-carboxylate + L-aspartate + ATP => (S)-2-[5-Amino-1-(5-phospho-D-ribosyl)imidazole-4-carboxamido]succinate + ADP + proton + hydrogenphosphate | cytosol | 6.3.2.6 | (Eggerthella_lenta_AB12n2.CDS.2260_CDS or Eggerthella_lenta_AB12n2.CDS.2260) or (Eggerthella_lenta_AB12n2.CDS.959_CDS or Eggerthella_lenta_AB12n2.CDS.959) | -